Organism: Candidatus Uabimicrobium amorphum. Proteins placed by automatic annotation (unreviewed entries).

Sub-pathway: carbamoyl phosphate from bicarbonate
Step 1 of 1: carbamoyl-phosphate synthase (glutamine-hydrolyzing) (EC 6.3.5.5); carbamoyl-phosphate synthase (ammonia) (EC 6.3.4.16). Genes: carA (UABAM_03563, A0A5S9IQB8)
  hydrogencarbonate + L-glutamine + 2 ATP + H2O = carbamoyl phosphate + L-glutamate + 2 ADP + phosphate + 2 H(+) [RHEA:18633]
  hydrogencarbonate + NH4(+) + 2 ATP = carbamoyl phosphate + 2 ADP + phosphate + 2 H(+) [RHEA:18029]
  L-glutamine + H2O = L-glutamate + NH4(+) [RHEA:15889]

Pathway: L-arginine biosynthesis (amino-acid biosynthesis) in Candidatus Uabimicrobium amorphum.
